Heme O biosynthesis in Haloferax profundi

Class: Porphyrin-containing compound metabolism. Proteins placed by automatic annotation (unreviewed entries).

Sub-pathway: heme O from protoheme
Step 1 of 1: heme o synthase (EC 2.5.1.141). Genes: ctaB (AUR66_02700, A0A0W1RUJ7)
  heme b + (2E,6E)-farnesyl diphosphate + H2O = Fe(II)-heme o + diphosphate [RHEA:28070]
